Adenosylcobalamin biosynthesis in Pseudoalteromonas piratica

Class: Cofactor biosynthesis. Proteins placed by automatic annotation (unreviewed entries).

Sub-pathway: adenosylcobalamin from cob(II)yrinate a,c-diamide
Step 2 of 7: corrinoid adenosyltransferase (EC 2.5.1.17). Genes: OM33_10075 (A0A0A7EHH9)
  2 cob(II)alamin + reduced [electron-transfer flavoprotein] + 2 ATP = 2 adenosylcob(III)alamin + 2 triphosphate + oxidized [electron-transfer flavoprotein] + 3 H(+) [RHEA:28671]
  2 cob(II)yrinate a,c diamide + reduced [electron-transfer flavoprotein] + 2 ATP = 2 adenosylcob(III)yrinate a,c-diamide + 2 triphosphate + oxidized [electron-transfer flavoprotein] + 3 H(+) [RHEA:11528]
Step 5 of 7: adenosylcobinamide-phosphate guanylyltransferase (EC 2.7.7.62); adenosylcobinamide kinase (EC 2.7.1.156). Genes: OM33_10090 (A0A0A7EFS1)
  adenosylcob(III)inamide phosphate + GTP + H(+) = adenosylcob(III)inamide-GDP + diphosphate [RHEA:22712]
  adenosylcob(III)inamide + GTP = adenosylcob(III)inamide phosphate + GDP + H(+) [RHEA:15765]
  adenosylcob(III)inamide + ATP = adenosylcob(III)inamide phosphate + ADP + H(+) [RHEA:15769]
Step 7 of 7: adenosylcobinamide-GDP ribazoletransferase (EC 2.7.8.26). Genes: cobS (OM33_10080, A0A0A7EFX7)
  alpha-ribazole + adenosylcob(III)inamide-GDP = adenosylcob(III)alamin + GMP + H(+) [RHEA:16049]
  alpha-ribazole 5'-phosphate + adenosylcob(III)inamide-GDP = adenosylcob(III)alamin 5'-phosphate + GMP + H(+) [RHEA:23560]

Sub-pathway: precorrin-2 from uroporphyrinogen III
Step 1 of 1: uroporphyrinogen-III C-methyltransferase (EC 2.1.1.107); precorrin-2 dehydrogenase (EC 1.3.1.76); sirohydrochlorin ferrochelatase (EC 4.99.1.4). Genes: cysG (OM33_02470, A0A0A7EJX9)
  uroporphyrinogen III + 2 S-adenosyl-L-methionine = precorrin-2 + 2 S-adenosyl-L-homocysteine + H(+) [RHEA:32459]
  precorrin-2 + NAD(+) = sirohydrochlorin + NADH + 2 H(+) [RHEA:15613]
  siroheme + 2 H(+) = sirohydrochlorin + Fe(2+) [RHEA:24360]

Not placed at a step:
Other members. Genes: OM33_13270 (A0A0A7EIU2), cobQ (OM33_18330, A0A0A7EK81)
